XMP biosynthesis via de novo pathway in Buceros rhinoceros silvestris

Class: Purine metabolism. Proteins placed by automatic annotation (unreviewed entries).

Sub-pathway: XMP from IMP
Step 1 of 1: IMP dehydrogenase (EC 1.1.1.205). Genes: N320_05942 (A0A091GWS8)
  IMP + NAD(+) + H2O = XMP + NADH + H(+) [RHEA:11708]
